EMBL GEMs Pricia antarctica DSM 23421: Nucleotides and nucleic acids
Organism: Pricia antarctica DSM 23421
4 reactions and 3 genes.
The model file names no subsystems; reactions are grouped by the subsystem or pathway that their identifiers have in BiGG, VMH, KEGG or MetaCyc, so a group may be only a fragment of its pathway.

reaction | equation | compartment | EC | gene rule | PMID
Deoxycytidine kinase | ATP + Deoxycytidine -> ADP + DCMP + H+ | cytosol | 2.7.1.145, 2.7.1.213, 2.7.1.74 | WP_091872051.1 | -
Deoxyinosine kinase | ATP + Deoxyinosine -> ADP + DIMP | cytosol | - | WP_091867039.1 | -
Phosphoribosylaminoimidazole synthetase | ATP + 2-(Formamido)-N1-(5-phospho-D-ribosyl)acetamidine -> ADP + 5-amino-1-(5-phospho-D-ribosyl)imidazole + H+ + Phosphate | cytosol | 6.3.3.1 | WP_091866773.1 | -
Uricase | 2 H2O + O2 + Urate -> Allantoin + CO2 + Hydrogen peroxide | cytosol | 1.7.3.3 | - | -

Genes: WP_091872051.1, WP_091867039.1, WP_091866773.1